Nucleotide Salvage Pathway in Deinococcus soli Cha et al 2016 N5
Subsystem of EMBL GEMs Deinococcus soli Cha et al 2016 N5, a genome-scale metabolic model of Deinococcus soli Cha et al 2016 N5. It holds 109 reactions and 69 genes.
The model file names no subsystems; reactions are grouped by the subsystem or pathway that their identifiers have in BiGG, VMH, KEGG or MetaCyc, so a group may be only a fragment of its pathway.

1. 2',3'-cyclic-nucleotide phosphodiesterase (UMP) (periplasm) (23PDE2pp), EC 3.1.4.16
   2',3'-Cyclic UMP + H2O -> 3'-UMP + H+  (periplasm)
   Genes: WP_046844795.1

2. 3'-nucleotidase (UMP) (periplasm) (3NTD2pp), EC 3.1.3.6
   3'-UMP + H2O -> Phosphate + Uridine  (periplasm)
   Genes: WP_046844795.1

3. 2',3'-cyclic-nucleotide phosphodiesterase (CMP) (periplasm) (23PDE4pp), EC 3.1.4.16
   2',3'-Cyclic CMP + H2O -> 3'-cmp + H+  (periplasm)
   Genes: WP_046844795.1

4. 3'-nucleotidase (CMP) (periplasm) (3NTD4pp), EC 3.1.3.6
   3'-cmp + H2O -> Cytidine + Phosphate  (periplasm)
   Genes: WP_046844795.1

5. 2',3'-cyclic-nucleotide phosphodiesterase (AMP) (periplasm) (23PDE7pp), EC 3.1.4.16
   2',3'-Cyclic AMP + H2O -> 3'-AMP + H+  (periplasm)
   Genes: WP_046844795.1

6. 3'-nucleotidase (AMP) (periplasm) (3NTD7pp), EC 3.1.3.6
   3'-AMP + H2O -> Adenosine + Phosphate  (periplasm)
   Genes: WP_046844795.1

7. 2',3'-cyclic-nucleotide phosphodiesterase (GMP) (periplasm) (23PDE9pp), EC 3.1.4.16
   2',3'-Cyclic GMP + H2O -> 3'-GMP + H+  (periplasm)
   Genes: WP_046844795.1

8. 3'-nucleotidase (GMP) (periplasm) (3NTD9pp), EC 3.1.3.6
   3'-GMP + H2O -> Guanosine + Phosphate  (periplasm)
   Genes: WP_046844795.1

9. Adenylate kinase (ADK1), EC 2.7.4.3
   AMP + ATP <-> 2 ADP  (cytosol)
   Genes: WP_046843195.1

10. Adentylate kinase (GTP) (ADK3), EC 2.7.4.4
   AMP + GTP <-> ADP + GDP  (cytosol)
   Genes: WP_046843195.1

11. Adenylate cyclase (ADNCYC), EC 4.6.1.1
   ATP -> CAMP + Diphosphate  (cytosol)
   Genes: WP_052751129.1

12. 3',5'-cyclic-nucleotide phosphodiesterase (PDE1), EC 3.1.4.53
   CAMP + H2O -> AMP + H+  (cytosol)
   Genes: WP_081424510.1

13. ADPribose diphosphatase (ADPRDP), EC 3.6.1.13
   ADPribose + H2O -> AMP + 2 H+ + Alpha-D-Ribose 5-phosphate  (cytosol)
   Genes: WP_046843034.1 or WP_046843419.1 or WP_046844455.1 or WP_052751054.1

14. Ap4A synthetase (AP4AS), EC 2.7.7
   2 ATP + H+ -> P1,P4-Bis(5'-adenosyl) tetraphosphate + Diphosphate  (cytosol)
   Genes: WP_046843993.1

15. Ap4A hydrolase (AP4AH), EC 3.6.1.41
   P1,P4-Bis(5'-adenosyl) tetraphosphate + H2O -> 2 ADP + 2 H+  (cytosol)
   Genes: WP_046844123.1 or WP_046844869.1 or WP_046845075.1

16. ATP amine hydrolysis (spontaneous) (ATPHs), EC 3.5.4.18
   ATP + H+ + H2O -> ITP + Ammonium  (cytosol)
   Genes: none (spontaneous)

17. Adentylate kinase (ITP) (ADK4)
   AMP + ITP <-> ADP + IDP  (cytosol)
   Genes: WP_046843195.1

18. Nucleoside-triphosphatase (ITP) (NTP10), EC 3.6.1.5
   H2O + ITP -> H+ + IDP + Phosphate  (cytosol)
   Genes: WP_046844666.1

19. Nucleoside triphosphate pyrophosphorylase (itp) (NTPP9), EC 3.6.1.8
   H2O + ITP -> H+ + IMP + Diphosphate  (cytosol)
   Genes: WP_046844344.1 or WP_046845178.1

20. Cytosine deaminase (CSND), EC 3.5.4.1
   Cytosine + H+ + H2O -> Ammonium + Uracil  (cytosol)
   Genes: WP_081424710.1

21. Deoxyuridine phosphorylase (DURIPP), EC 2.4.2.4
   Deoxyuridine + Phosphate <-> 2-Deoxy-D-ribose 1-phosphate + Uracil  (cytosol)
   Genes: WP_046842909.1 or WP_046843883.1 or WP_046844650.1

22. Purine-nucleoside phosphorylase (Deoxyadenosine) (PUNP2), EC 2.4.2.1
   Deoxyadenosine + Phosphate <-> 2-Deoxy-D-ribose 1-phosphate + Adenine  (cytosol)
   Genes: WP_046842909.1 or WP_046844650.1

23. Purine-nucleoside phosphorylase (Deoxyguanosine) (PUNP4), EC 2.4.2.4
   Deoxyguanosine + Phosphate <-> 2-Deoxy-D-ribose 1-phosphate + Guanine  (cytosol)
   Genes: WP_046842909.1 or WP_046844650.1

24. Purine-nucleoside phosphorylase (Deoxyinosine) (PUNP6), EC 2.4.2.4
   Deoxyinosine + Phosphate <-> 2-Deoxy-D-ribose 1-phosphate + Hypoxanthine  (cytosol)
   Genes: WP_046842909.1 or WP_046844650.1

25. Thymidine phosphorylase (TMDPP), EC 2.4.2.4
   Phosphate + Thymidine <-> 2-Deoxy-D-ribose 1-phosphate + Thymine  (cytosol)
   Genes: WP_046843883.1

26. Hypoxanthine dehydrogenase (HXAND), EC 1.17.1.4
   H2O + Hypoxanthine + NAD+ -> H+ + NADH + Xanthine  (cytosol)
   Genes: WP_046845155.1 or WP_081424527.1

27. Purine-nucleoside phosphorylase (Xanthosine) (PUNP7), EC 2.4.2.1
   Phosphate + Xanthosine <-> Alpha-D-Ribose 1-phosphate + Xanthine  (cytosol)
   Genes: WP_046844650.1

28. Purine-nucleoside phosphorylase (Adenosine) (PUNP1), EC 2.4.2.1
   Adenosine + Phosphate <-> Adenine + Alpha-D-Ribose 1-phosphate  (cytosol)
   Genes: WP_046842909.1 or WP_046844650.1

29. Adenine deaminase (ADD), EC 3.5.4.2
   Adenine + H+ + H2O -> Hypoxanthine + Ammonium  (cytosol)
   Genes: WP_046844194.1

30. Hypoxanthine phosphoribosyltransferase (Hypoxanthine) (HXPRT), EC 2.4.2.8
   Hypoxanthine + 5-Phospho-alpha-D-ribose 1-diphosphate -> IMP + Diphosphate  (cytosol)
   Genes: WP_046842689.1

31. Purine-nucleoside phosphorylase (Inosine) (PUNP5), EC 2.4.2.15
   Inosine + Phosphate <-> Hypoxanthine + Alpha-D-Ribose 1-phosphate  (cytosol)
   Genes: WP_046842909.1 or WP_046844650.1

32. Purine-nucleoside phosphorylase (Guanosine) (PUNP3), EC 2.4.2.15
   Guanosine + Phosphate <-> Guanine + Alpha-D-Ribose 1-phosphate  (cytosol)
   Genes: WP_046842909.1 or WP_046844650.1

33. Guanine phosphoribosyltransferase (GUAPRT), EC 2.4.2.8
   Guanine + 5-Phospho-alpha-D-ribose 1-diphosphate -> GMP + Diphosphate  (cytosol)
   Genes: WP_046842689.1 or WP_046842704.1

34. Guanylate kinase (GMP:ATP) (GK1), EC 2.7.4.8
   ATP + GMP <-> ADP + GDP  (cytosol)
   Genes: WP_046843604.1

35. 5'-nucleotidase (GMP) (NTD9), EC 3.1.3.5
   GMP + H2O -> Guanosine + Phosphate  (cytosol)
   Genes: WP_046844795.1

36. Pyrimidine-nucleoside phosphorylase (uracil) (PYNP2r), EC 2.4.2.3
   Phosphate + Uridine <-> Alpha-D-Ribose 1-phosphate + Uracil  (cytosol)
   Genes: WP_046843883.1

37. Uracil phosphoribosyltransferase (UPPRT), EC 2.4.2.9
   5-Phospho-alpha-D-ribose 1-diphosphate + Uracil -> Diphosphate + UMP  (cytosol)
   Genes: WP_046842371.1 or WP_046844314.1

38. 5'-nucleotidase (UMP) (NTD2), EC 3.1.3.5
   H2O + UMP -> Phosphate + Uridine  (cytosol)
   Genes: WP_046844795.1 or WP_046845204.1

39. Uridine kinase  ATPUridine (URIK1), EC 2.7.1.48
   ATP + Uridine -> ADP + H+ + UMP  (cytosol)
   Genes: WP_046843761.1

40. UMP kinase (UMPK), EC 2.7.4.4
   ATP + UMP <-> ADP + UDP  (cytosol)
   Genes: WP_046842666.1 or WP_046843476.1 or WP_081424472.1

41. Uridine kinase (GTP:Uridine) (URIK2), EC 2.7.1.48
   GTP + Uridine -> GDP + H+ + UMP  (cytosol)
   Genes: WP_046843761.1

42. Adenine phosphoribosyltransferase (ADPT), EC 2.4.2.8
   Adenine + 5-Phospho-alpha-D-ribose 1-diphosphate -> AMP + Diphosphate  (cytosol)
   Genes: WP_046842704.1

43. Xanthine dehydrogenase (XAND), EC 1.17.1.4
   H2O + NAD+ + Xanthine -> H+ + NADH + Urate  (cytosol)
   Genes: WP_046845155.1 or WP_081424527.1

44. Xanthine phosphoribosyltransferase (XPPT), EC 2.4.2.8
   5-Phospho-alpha-D-ribose 1-diphosphate + Xanthine -> Diphosphate + Xanthosine 5'-phosphate  (cytosol)
   Genes: WP_046844151.1

45. 5'-nucleotidase (XMP) (NTD10), EC 3.1.3.5
   H2O + Xanthosine 5'-phosphate -> Phosphate + Xanthosine  (cytosol)
   Genes: WP_046844795.1

46. Cytidylate kinase (CMP) (CYTK1), EC 2.7.4.25
   ATP + CMP <-> ADP + CDP  (cytosol)
   Genes: WP_046843476.1 or WP_081424472.1

47. Nucleoside-diphosphate kinase (ATP:CDP) (NDPK3), EC 2.7.4.6
   ATP + CDP <-> ADP + CTP  (cytosol)
   Genes: WP_046843179.1

48. Nucleoside triphosphate pyrophosphorylase (ctp) (NTPP4), EC 3.6.1.8
   CTP + H2O -> CMP + H+ + Diphosphate  (cytosol)
   Genes: WP_046844199.1 or WP_046844344.1 or WP_046844496.1 or WP_046844628.1

49. Ribonucleoside-diphosphate reductase (CDP) (RNDR3), EC 1.17.4.1
   CDP + Reduced thioredoxin -> DCDP + H2O + Oxidized thioredoxin  (cytosol)
   Genes: WP_046842880.1 or WP_046844051.1 or WP_046844597.1 or (WP_046844695.1 and WP_046844696.1 and WP_046844697.1)

50. Cytidylate kinase (dCMP) (CYTK2), EC 2.7.4.25
   ATP + DCMP <-> ADP + DCDP  (cytosol)
   Genes: WP_046843476.1

51. Nucleoside-diphosphate kinase (ATP:dCDP) (NDPK7), EC 2.7.4.6
   ATP + DCDP <-> ADP + DCTP  (cytosol)
   Genes: WP_046843179.1

52. Nucleoside triphosphate pyrophosphorylase (dctp) (NTPP3), EC 3.6.1.65
   DCTP + H2O -> DCMP + H+ + Diphosphate  (cytosol)
   Genes: WP_046844199.1 or WP_046844344.1 or WP_046844496.1 or WP_046844628.1

53. 5'-nucleotidase (dCMP) (NTD3), EC 3.1.3.89
   DCMP + H2O -> Deoxycytidine + Phosphate  (cytosol)
   Genes: WP_046844795.1

54. Deoxycytidine deaminase (DCYTD), EC 3.5.4.5
   Deoxycytidine + H+ + H2O -> Deoxyuridine + Ammonium  (cytosol)
   Genes: WP_046842453.1

55. Deoxyuridine kinase (ATP:Deoxyuridine) (DURIK1), EC 2.7.1.21
   ATP + Deoxyuridine -> ADP + DUMP + H+  (cytosol)
   Genes: WP_046842866.1

56. 5'-nucleotidase (dUMP) (NTD1), EC 3.1.3.89
   DUMP + H2O -> Deoxyuridine + Phosphate  (cytosol)
   Genes: WP_046844795.1 or WP_046845204.1

57. Thymidylate synthase (TMDS), EC 2.1.1.45
   DUMP + 5,10-Methylenetetrahydrofolate -> 7,8-Dihydrofolate + DTMP  (cytosol)
   Genes: WP_046842615.1 or WP_046843736.1

58. DTMP kinase (DTMPK), EC 2.7.4.9
   ATP + DTMP <-> ADP + DTDP  (cytosol)
   Genes: WP_046844897.1 or WP_052751235.1

59. Nucleoside-diphosphate kinase (ATP:dTDP) (NDPK4), EC 2.7.4.6
   ATP + DTDP <-> ADP + DTTP  (cytosol)
   Genes: WP_046843179.1

60. Nucleoside triphosphate pyrophosphorylase (dttp) (NTPP7), EC 3.6.1.19
   DTTP + H2O -> DTMP + H+ + Diphosphate  (cytosol)
   Genes: WP_046844199.1 or WP_046844344.1

61. 5'-nucleotidase (dTMP) (NTD5), EC 3.1.3.89
   DTMP + H2O -> Phosphate + Thymidine  (cytosol)
   Genes: WP_046844795.1 or WP_046845204.1

62. Thymidine kinase (ATP:thymidine) (TMDK1), EC 2.7.1.21
   ATP + Thymidine -> ADP + DTMP + H+  (cytosol)
   Genes: WP_046842866.1

63. Uridylate kinase (dUMP) (URIDK2r), EC 2.7.4.9
   ATP + DUMP <-> ADP + DUDP  (cytosol)
   Genes: WP_046842666.1

64. Nucleoside-diphosphate kinase (ATP:dUDP) (NDPK6), EC 2.7.4.6
   ATP + DUDP <-> ADP + DUTP  (cytosol)
   Genes: WP_046843179.1

65. DUTP diphosphatase (DUTPDP), EC 3.6.1.23
   DUTP + H2O -> DUMP + H+ + Diphosphate  (cytosol)
   Genes: WP_046844199.1

66. Diguanylate cyclase (DGUNC)
   2 GTP -> 2 Diphosphate + Cyclic diguanosine monophosphate  (cytosol)
   Genes: WP_046842469.1 or WP_046843389.1 or WP_046843568.1 or WP_046843920.1 or WP_046844193.1 or WP_046844969.1 or WP_052751019.1 or WP_052751037.1 or WP_052751050.1 or WP_052751075.1 or WP_052751089.1 or WP_052751094.1 or WP_081424563.1

67. GTP diphosphohydrolase (GTPH1), EC 3.6.1.5
   GTP + 2 H2O -> GMP + 2 H+ + 2 Phosphate  (cytosol)
   Genes: WP_046844903.1

68. GTP amine hydrolysis (spontaneous) (GTPHs)
   GTP + H+ + H2O -> Ammonium + XTP  (cytosol)
   Genes: none (spontaneous)

69. Nucleoside triphosphate pyrophosphorylase (xtp) (NTPP11), EC 3.6.1.66
   H2O + XTP -> H+ + Diphosphate + Xanthosine 5'-phosphate  (cytosol)
   Genes: WP_046845178.1

70. Insosine kinase (INSK), EC 2.7.1.73
   ATP + Inosine -> ADP + H+ + IMP  (cytosol)

71. Linear diguanylate phosphodiesterase (LDGUNPD)
   H2O + 5-Phosphoguanylyl(3->5)guanosine -> 2 GMP + H+  (cytosol)

72. Nucleoside-diphosphate kinase (ATP:GDP) (NDPK1), EC 2.7.4.6
   ATP + GDP <-> ADP + GTP  (cytosol)
   Genes: WP_046843179.1

73. Nucleoside-diphosphate kinase (ATP:UDP) (NDPK2), EC 2.7.4.6
   ATP + UDP <-> ADP + UTP  (cytosol)
   Genes: WP_046843179.1

74. Nucleoside triphosphate pyrophosphorylase (utp) (NTPP8), EC 3.6.1.8
   H2O + UTP -> H+ + Diphosphate + UMP  (cytosol)
   Genes: WP_046844344.1

75. Nicotinate-nucleotide adenylyltransferase (NNATr), EC 2.7.7.18
   ATP + H+ + Nicotinate D-ribonucleotide <-> Deamino-NAD+ + Diphosphate  (cytosol)
   Genes: WP_046843999.1

76. 5'-nucleotidase (XMP) (NTD10pp), EC 3.1.3.5
   H2O + Xanthosine 5'-phosphate -> Phosphate + Xanthosine  (periplasm)
   Genes: WP_046843018.1

77. 5'-nucleotidase (IMP) (NTD11pp), EC 3.1.3.5
   H2O + IMP -> Inosine + Phosphate  (periplasm)
   Genes: WP_046843018.1

78. 5'-nucleotidase (UMP) (NTD2pp), EC 3.1.3.5
   H2O + UMP -> Phosphate + Uridine  (periplasm)
   Genes: WP_046843018.1

79. 5'-nucleotidase (dCMP) (NTD3pp), EC 3.1.3.89
   DCMP + H2O -> Deoxycytidine + Phosphate  (periplasm)
   Genes: WP_046843018.1

80. 5'-nucleotidase (CMP) (NTD4), EC 3.1.3.91
   CMP + H2O -> Cytidine + Phosphate  (cytosol)
   Genes: WP_046844795.1

81. Cytidine deaminase (CYTD), EC 3.5.4.5
   Cytidine + H+ + H2O -> Ammonium + Uridine  (cytosol)
   Genes: WP_046842453.1

82. ATP:cytidine 5'-phosphotransferase (CYTDK1), EC 2.7.1.48
   ATP + Cytidine -> ADP + CMP + H+  (cytosol)
   Genes: WP_046843761.1

83. Cytidine kinase (GTP) (CYTDK2), EC 2.7.1.48
   Cytidine + GTP -> CMP + GDP + H+  (cytosol)
   Genes: WP_046843761.1

84. 5'-nucleotidase (CMP) (NTD4pp), EC 3.1.3.91
   CMP + H2O -> Cytidine + Phosphate  (periplasm)
   Genes: WP_046843018.1

85. 5'-nucleotidase (dTMP) (NTD5pp), EC 3.1.3.89
   DTMP + H2O -> Phosphate + Thymidine  (periplasm)
   Genes: WP_046843018.1

86. 5'-nucleotidase (dAMP) (NTD6pp), EC 3.1.3.89
   DAMP + H2O -> Deoxyadenosine + Phosphate  (periplasm)
   Genes: WP_046843018.1

87. 5'-nucleotidase (AMP) (NTD7), EC 3.1.3.5
   AMP + H2O -> Adenosine + Phosphate  (cytosol)
   Genes: WP_046844795.1

88. Adenosine kinase (ADNK1), EC 2.7.1.74
   Adenosine + ATP -> ADP + AMP + H+  (cytosol)
   Genes: WP_046843195.1 or WP_046843505.1

89. 5'-nucleotidase (AMP) (NTD7pp), EC 3.1.3.5
   AMP + H2O -> Adenosine + Phosphate  (periplasm)
   Genes: WP_046843018.1

90. 5'-nucleotidase (dGMP) (NTD8pp), EC 3.1.3.89
   DGMP + H2O -> Deoxyguanosine + Phosphate  (periplasm)
   Genes: WP_046843018.1

91. 5'-nucleotidase (GMP) (NTD9pp), EC 3.1.3.5
   GMP + H2O -> Guanosine + Phosphate  (periplasm)
   Genes: WP_046843018.1

92. Nucleoside triphosphate pyrophosphorylase (gtp) (NTPP2), EC 3.6.1.8
   GTP + H2O -> GMP + H+ + Diphosphate  (cytosol)
   Genes: WP_046844068.1 or WP_046844344.1 or WP_046844496.1

93. Nucleoside triphosphate pyrophosphorylase (atp) (NTPP6), EC 3.6.1.8
   ATP + H2O -> AMP + H+ + Diphosphate  (cytosol)
   Genes: WP_046844344.1

94. Ribonucleoside-diphosphate reductase (ADP) (RNDR1), EC 1.17.4.1
   ADP + Reduced thioredoxin -> DADP + H2O + Oxidized thioredoxin  (cytosol)
   Genes: WP_046842880.1 or WP_046844051.1 or WP_046844597.1 or (WP_046844695.1 and WP_046844696.1 and WP_046844697.1)

95. Deoxyadenylate kinase (DADK), EC 2.7.4.3
   ATP + DAMP <-> ADP + DADP  (cytosol)
   Genes: WP_046843062.1 or WP_046843195.1

96. Nucleoside-diphosphate kinase (ATP:dADP) (NDPK8), EC 2.7.4.6
   ATP + DADP <-> ADP + DATP  (cytosol)
   Genes: WP_046843179.1

97. DATP amine hydrolysis (spontaneous) (DATPHs)
   DATP + H+ + H2O -> DITP + Ammonium  (cytosol)
   Genes: none (spontaneous)

98. Nucleoside-triphosphatase (dITP) (NTP11)
   DITP + H2O -> DIDP + H+ + Phosphate  (cytosol)
   Genes: WP_046844666.1

99. Nucleoside triphosphate pyrophosphorylase (ditp) (NTPP10), EC 3.6.1.66
   DITP + H2O -> DIMP + H+ + Diphosphate  (cytosol)
   Genes: WP_046844344.1 or WP_046845178.1

100. 5'-nucleotidase (dIMP) (NTD12)
   DIMP + H2O -> Deoxyinosine + Phosphate  (cytosol)

101. Nucleoside triphosphate pyrophosphorylase (datp) (NTPP5), EC 3.6.1.19
   DATP + H2O -> DAMP + H+ + Diphosphate  (cytosol)
   Genes: WP_046844344.1

102. 5'-nucleotidase (dAMP) (NTD6), EC 3.1.3.89
   DAMP + H2O -> Deoxyadenosine + Phosphate  (cytosol)
   Genes: WP_046844795.1

103. Ribonucleoside-diphosphate reductase (GDP) (RNDR2), EC 1.17.4.1
   GDP + Reduced thioredoxin -> DGDP + H2O + Oxidized thioredoxin  (cytosol)
   Genes: WP_046842880.1 or WP_046844051.1 or WP_046844597.1 or (WP_046844695.1 and WP_046844696.1 and WP_046844697.1)

104. Deoxyguanylate kinase (dGMP:ATP) (DGK1), EC 2.7.4.8
   ATP + DGMP <-> ADP + DGDP  (cytosol)
   Genes: WP_046843604.1

105. Nucleoside-diphosphate kinase (ATP:dGDP) (NDPK5), EC 2.7.4.6
   ATP + DGDP <-> ADP + DGTP  (cytosol)
   Genes: WP_046843179.1

106. Nucleoside triphosphate pyrophosphorylase (dgtp) (NTPP1), EC 3.6.1.19
   DGTP + H2O -> DGMP + H+ + Diphosphate  (cytosol)
   Genes: WP_046844068.1 or WP_046844344.1 or WP_046844496.1

107. 5'-nucleotidase (dGMP) (NTD8), EC 3.1.3.89
   DGMP + H2O -> Deoxyguanosine + Phosphate  (cytosol)
   Genes: WP_046844795.1

108. Nucleoside triphosphate tripolyhydrolase (NTPTP1), EC 3.1.5.1
   DGTP + H2O -> Deoxyguanosine + Inorganic triphosphate  (cytosol)
   Genes: WP_046843033.1

109. Ribonucleoside-diphosphate reductase (UDP) (RNDR4), EC 1.17.4.1
   Reduced thioredoxin + UDP -> DUDP + H2O + Oxidized thioredoxin  (cytosol)
   Genes: WP_046842880.1 or WP_046844051.1 or WP_046844597.1 or (WP_046844695.1 and WP_046844696.1 and WP_046844697.1)